1,6-anhydro-N-acetylmuramate degradation in Burkholderia latens

Class: Amino-sugar metabolism. Proteins placed by automatic annotation (unreviewed entries).

Member: anhydro-N-acetylmuramic acid kinase (EC 2.7.1.170). Genes: anmK (F7R21_24320, A0A6H9SK33)
  1,6-anhydro-N-acetyl-beta-muramate + ATP + H2O = N-acetyl-D-muramate 6-phosphate + ADP + H(+) [RHEA:24952]
